G-protein beta:gamma signalling

Organism: Drosophila melanogaster
Source: Reactome R-DME-397795

Inferred computationally, by protein orthology, from the curated human pathway; names of forms and residue numbers follow that pathway's proteins.

Parent pathway: GPCR downstream signalling
Child pathways:
- G beta:gamma signalling through PI3Kgamma
- G beta:gamma signalling through CDC42

PMID: 18834311

Participating genes (sub-pathways included) (11): Akt, Cdc42, Gbeta13F, Gbeta5, Gbeta76C, Ggamma30A, Pak, Pak3, Pdk1, Rho1, RtGEF